# Phytohormone action > cytokinin > conjugation and degradation > cytokinin dehydrogenase

Organism: Phyllostachys edulis
Source: MapMan bin assignment (PLAZA 5.0)

Genes assigned to this bin (17):
- PH02Gene00699
- PH02Gene06118
- PH02Gene06282
- PH02Gene06333
- PH02Gene14913
- PH02Gene15301
- PH02Gene15636
- PH02Gene17149
- PH02Gene17863
- PH02Gene19019
- PH02Gene22616
- PH02Gene23111
- PH02Gene29893
- PH02Gene30452
- PH02Gene31472
- PH02Gene41020
- PH02Gene43811

Identifier: 11.4.3.2
Parent bin: Phytohormone action > cytokinin > conjugation and degradation
